Organism: Lonicera japonica
Source: MapMan bin assignment (PLAZA 5.0)

Genes assigned to this bin (3):
- Lj9C386T1
- Lj4A217T67
- Lj9A384T37

MapMan bin: Chromatin organisation > nucleosome remodeling > SWR1 chromatin remodeling complex > SWR1/NuA4-complexes shared module > component YAF9
Identifier: 12.4.4.7.2
Parent bin: Chromatin organisation > nucleosome remodeling > SWR1 chromatin remodeling complex > SWR1/NuA4-complexes shared module
